Dioxin degradation - Mycolicibacterium brumae
KEGG pathway mbrm00621
Organism: Mycolicibacterium brumae (Prokaryotes > Bacteria > Actinomycetota > Mycolicibacterium)
The steps and any description are KEGG's general ones. This genome's genes are matched to them by orthology.
Only part of this genome's gene assignments is listed here.
Class: Metabolism > Xenobiotics biodegradation and metabolism

Dioxins and dioxin-like compounds, including PCDDs, PCDFs and PCBs, are persistent organic pollutants (POPs) that are resistant to environmental degradation. However, POPs can be degraded by certain microorganisms with acquisition of a novel set of enzymes, such as biphenyl degradation by Paraburkholderia xenovorans LB400 involving four novel enzymes encoded in operon-like structures. DDT, another POP, and carbazol are also known to be degraded in similar pathways.

Reactions
  4-Hydroxy-2-oxopentanoate => Pyruvate + Acetaldehyde. Acetaldehyde + Pyruvate <=> 4-Hydroxy-2-oxopentanoate (R00750, EC 4.1.3.39). Catalysed by 4-hydroxy 2-oxovalerate aldolase: dmpG (L2Z93_001781).
  Acetaldehyde => Acetyl-CoA. Acetaldehyde + CoA + NAD+ <=> Acetyl-CoA + NADH + H+ (R00228, EC 1.2.1.10). Catalysed by acetaldehyde dehydrogenase: L2Z93_001780.
